# Pertussis - Dechloromonas denitrificans
KEGG pathway dden05133
Organism: Dechloromonas denitrificans (Prokaryotes > Bacteria > Betaproteobacteria > Dechloromonas)
The steps and any description are KEGG's general ones. This genome's genes are matched to them by orthology.
Class: Human Diseases > Infectious disease: bacterial

## Genes
KI615_13430: TolC family protein [K12340]
KI615_20500: TolC family outer membrane protein [K12340]
